# Fluorobenzoate degradation - Flagellatimonas centrodinii
KEGG pathway fce00364
Organism: Flagellatimonas centrodinii (Prokaryotes > Bacteria > other Gammaproteobacteria > Flagellatimonas)
Genes are placed on KEGG's reference pathway by orthology. The organism may not use every step.
Class: Metabolism > Xenobiotics biodegradation and metabolism

[Reactions]
* 5-Fluoromuconolactone => 2-Maleylacetate. 5-Fluoromuconolactone + H2O <=> 2-Maleylacetate + Hydrofluoric acid (R08120, EC 3.1.1.45). Catalysed by carboxymethylenebutenolidase: JN531_014080.
* 4-Fluoromuconolactone => 2-Maleylacetate. 4-Fluoromuconolactone + H2O <=> 2-Maleylacetate + Hydrofluoric acid (R08121, EC 3.1.1.45). Catalysed by carboxymethylenebutenolidase: JN531_014080.
